Pentose phosphate pathway in Cupriavidus basilensis

Class: Carbohydrate degradation. Proteins placed by automatic annotation (unreviewed entries).

Sub-pathway: D-ribose 5-phosphate from D-ribulose 5-phosphate (non-oxidative stage)
Step 1 of 1: ribose-5-phosphate isomerase (EC 5.3.1.6). Genes: rpiA (RR42_m2643, A0A0C4YD32)
  aldehydo-D-ribose 5-phosphate = D-ribulose 5-phosphate [RHEA:14657]

Sub-pathway: D-glyceraldehyde 3-phosphate and beta-D-fructose 6-phosphate from D-ribose 5-phosphate and D-xylulose 5-phosphate (non-oxidative stage)
Step 2 of 3: transaldolase (EC 2.2.1.2). Genes: tal (RR42_m2644, A0A0C4YAS8)
  D-sedoheptulose 7-phosphate + D-glyceraldehyde 3-phosphate = D-erythrose 4-phosphate + beta-D-fructose 6-phosphate [RHEA:17053]

Sub-pathway: D-ribulose 5-phosphate from D-glucose 6-phosphate (oxidative stage)
Step 1 of 3: glucose-6-phosphate dehydrogenase (NADP(+)) (EC 1.1.1.49); glucose-6-phosphate dehydrogenase [NAD(P)(+)] (EC 1.1.1.363). Genes: zwf (RR42_m0694, A0A0C4YBX9), zwf (RR42_s3470, A0A0C4YX61)
  D-glucose 6-phosphate + NADP(+) = 6-phospho-D-glucono-1,5-lactone + NADPH + H(+) [RHEA:15841]
Step 2 of 3: 6-phosphogluconolactonase (EC 3.1.1.31). Genes: pgl (RR42_s3469, A0A0C4YRD9)
  6-phospho-D-glucono-1,5-lactone + H2O = 6-phospho-D-gluconate + H(+) [RHEA:12556]

Not placed at a step:
Other members. Genes: RR42_s1302 (A0A0C4YJW6)
